# Vesicle trafficking > exocytic trafficking > Exocyst complex > component SEC10

Organism: Brassica oleracea
Source: MapMan bin assignment (PLAZA 5.0)

Genes assigned to this bin (2):
- BolC9t59286H
- BolC3t13154H

Identifier: 22.5.1.6
Parent bin: Vesicle trafficking > exocytic trafficking > Exocyst complex
